Oxalate degradation in Streptomyces aurantiacus

Class: Metabolic intermediate degradation. Proteins placed by automatic annotation (unreviewed entries).

Sub-pathway: CO(2) and formate from oxalate
Step 1 of 2: formyl-CoA transferase (EC 2.8.3.16). Genes: frc (GCM10017557_13220, A0A7G1NT42)
  formyl-CoA + oxalate = oxalyl-CoA + formate [RHEA:16545]
